Organism: Eutrema salsugineum. PlantSEED functional roles with their genes and reactions; genes were assigned by protein similarity to curated Arabidopsis enzymes.

Formate dehydrogenase (EC 1.2.1.2)
  genes: Thhalv10013803m, Thhalv10012160m
  NAD + Formate <=> NADH + CO2

PlantSEED subsystem: One-carbon metabolism.
Class: Other
MetaCyc pathways covered: formate oxidation to CO2